Lipopolysaccharide biosynthesis in Acinetobacter pragensis

Class: Bacterial outer membrane biogenesis. Proteins placed by automatic annotation (unreviewed entries).

Member: 3-deoxy-8-phosphooctulonate synthase (EC 2.5.1.55). Genes: kdsA (AZH43_03810, A0A151XXQ2)
  D-arabinose 5-phosphate + phosphoenolpyruvate + H2O = 3-deoxy-alpha-D-manno-2-octulosonate-8-phosphate + phosphate [RHEA:14053]
Member: Kdo2-lipid IVA acyltransferase (EC 2.3.1.241). Genes: lpxL (AZH43_01395, A0A151Y4L8)
  an alpha-Kdo-(2->4)-alpha-Kdo-(2->6)-lipid IVA + a fatty acyl-[ACP] = an alpha-Kdo-(2->4)-alpha-Kdo-(2->6)-(acyl)-lipid IVA + holo-[ACP] [RHEA:69396]
